Organism: Homo sapiens

Predicted complexes listed under this subunit:
- [this subunit], TSLIG1 [hu.MAP2]

Subunit: PWP1